A KEGG organism pathway
Organism: Elizabethkingia anophelis NUHP1 (Prokaryotes > Bacteria > Bacteroidota > Elizabethkingia)
Derived from the reference map by orthology, which does not show that the pathway is active here.

Reaction sequence 1:
Step 1: 5-Phospho-alpha-D-ribose 1-diphosphate + L-Glutamine => 5-Phosphoribosylamine. 5-Phosphoribosylamine + Diphosphate + L-Glutamate <=> L-Glutamine + 5-Phospho-alpha-D-ribose 1-diphosphate + H2O (R01072, EC 2.4.2.14). Catalysed by amidophosphoribosyltransferase: BD94_1980.
Step 2: 5-Phosphoribosylamine => 5'-Phosphoribosylglycinamide. ATP + 5-Phosphoribosylamine + Glycine <=> ADP + Orthophosphate + 5'-Phosphoribosylglycinamide (R04144, EC 6.3.4.13). Catalysed by phosphoribosylamine---glycine ligase: BD94_1992.
Step 3: 5'-Phosphoribosylglycinamide => 5'-Phosphoribosyl-N-formylglycinamide. 10-Formyltetrahydrofolate + 5'-Phosphoribosylglycinamide <=> Tetrahydrofolate + 5'-Phosphoribosyl-N-formylglycinamide (R04325, EC 2.1.2.2). Catalysed by phosphoribosylglycinamide formyltransferase 1: BD94_1990.
Step 4: 5'-Phosphoribosyl-N-formylglycinamide => 2-(Formamido)-N1-(5'-phosphoribosyl)acetamidine. ATP + 5'-Phosphoribosyl-N-formylglycinamide + L-Glutamine + H2O <=> ADP + Orthophosphate + 2-(Formamido)-N1-(5'-phosphoribosyl)acetamidine + L-Glutamate (R04463, EC 6.3.5.3). Catalysed by phosphoribosylformylglycinamidine synthase: BD94_1977.
Step 5: 2-(Formamido)-N1-(5'-phosphoribosyl)acetamidine => Aminoimidazole ribotide. ATP + 2-(Formamido)-N1-(5'-phosphoribosyl)acetamidine <=> ADP + Orthophosphate + Aminoimidazole ribotide (R04208, EC 6.3.3.1). Catalysed by phosphoribosylformylglycinamidine cyclo-ligase: BD94_1989.
Step 6: Aminoimidazole ribotide => 5-Carboxyamino-1-(5-phospho-D-ribosyl)imidazole. ATP + Aminoimidazole ribotide + HCO3- <=> ADP + Orthophosphate + 5-Carboxyamino-1-(5-phospho-D-ribosyl)imidazole (R07404, EC 6.3.4.18). Catalysed by 5-(carboxyamino)imidazole ribonucleotide synthase: BD94_3079.
Step 7: 5-Carboxyamino-1-(5-phospho-D-ribosyl)imidazole <=> 1-(5-Phospho-D-ribosyl)-5-amino-4-imidazolecarboxylate (R07405, EC 5.4.99.18). Catalysed by 5-(carboxyamino)imidazole ribonucleotide mutase: BD94_3075.
Step 8: 1-(5-Phospho-D-ribosyl)-5-amino-4-imidazolecarboxylate <=> 1-(5'-Phosphoribosyl)-5-amino-4-(N-succinocarboxamide)-imidazole. ATP + 1-(5-Phospho-D-ribosyl)-5-amino-4-imidazolecarboxylate + L-Aspartate <=> ADP + Orthophosphate + 1-(5'-Phosphoribosyl)-5-amino-4-(N-succinocarboxamide)-imidazole (R04591, EC 6.3.2.6). Catalysed by phosphoribosylaminoimidazole-succinocarboxamide synthase: BD94_1979.
Step 9: 1-(5'-Phosphoribosyl)-5-amino-4-(N-succinocarboxamide)-imidazole <=> 1-(5'-Phosphoribosyl)-5-amino-4-imidazolecarboxamide. 1-(5'-Phosphoribosyl)-5-amino-4-(N-succinocarboxamide)-imidazole <=> Fumarate + 1-(5'-Phosphoribosyl)-5-amino-4-imidazolecarboxamide (R04559, EC 4.3.2.2). Catalysed by adenylosuccinate lyase: BD94_1975.
Step 10: 1-(5'-Phosphoribosyl)-5-amino-4-imidazolecarboxamide => 1-(5'-Phosphoribosyl)-5-formamido-4-imidazolecarboxamide. 10-Formyltetrahydrofolate + 1-(5'-Phosphoribosyl)-5-amino-4-imidazolecarboxamide <=> Tetrahydrofolate + 1-(5'-Phosphoribosyl)-5-formamido-4-imidazolecarboxamide (R04560, EC 2.1.2.3). Catalysed by phosphoribosylaminoimidazolecarboxamide formyltransferase / IMP cyclohydrolase: BD94_1991.
Step 11: 1-(5'-Phosphoribosyl)-5-formamido-4-imidazolecarboxamide <=> IMP. IMP + H2O <=> 1-(5'-Phosphoribosyl)-5-formamido-4-imidazolecarboxamide (R01127, EC 3.5.4.10). Catalysed by phosphoribosylaminoimidazolecarboxamide formyltransferase / IMP cyclohydrolase: BD94_1991.

Reaction sequence 2:
Step 1: IMP => Xanthosine 5'-phosphate. IMP + NAD+ + H2O <=> Xanthosine 5'-phosphate + NADH + H+ (R01130, EC 1.1.1.205). Catalysed by IMP dehydrogenase: BD94_0253.
Step 2: Xanthosine 5'-phosphate => GMP. ATP + Xanthosine 5'-phosphate + Ammonia <=> AMP + Diphosphate + GMP (R01230, EC 6.3.5.2). Catalysed by GMP synthase (glutamine-hydrolysing): BD94_1993. Alternatively: ATP + Xanthosine 5'-phosphate + L-Glutamine + H2O <=> AMP + Diphosphate + GMP + L-Glutamate (R01231, EC 6.3.5.2). Catalysed by GMP synthase (glutamine-hydrolysing): BD94_1993.
Step 3: GMP <=> GDP. ATP + GMP <=> ADP + GDP (R00332, EC 2.7.4.8). Catalysed by guanylate kinase: BD94_0373.
Step 4: GDP <=> GTP. ATP + GDP <=> ADP + GTP (R00330, EC 2.7.4.6). Catalysed by nucleoside-diphosphate kinase: BD94_2263.

Reaction sequence 3:
Step 1: IMP => N6-(1,2-Dicarboxyethyl)-AMP. GTP + IMP + L-Aspartate <=> GDP + Orthophosphate + N6-(1,2-Dicarboxyethyl)-AMP (R01135, EC 6.3.4.4). Catalysed by adenylosuccinate synthase: BD94_1436.
Step 2: N6-(1,2-Dicarboxyethyl)-AMP => AMP. N6-(1,2-Dicarboxyethyl)-AMP <=> Fumarate + AMP (R01083, EC 4.3.2.2). Catalysed by adenylosuccinate lyase: BD94_1975.
Step 3: AMP <=> ADP. ATP + AMP <=> 2 ADP (R00127, EC 2.7.4.3). Catalysed by adenylate kinase: BD94_1426.
Step 4: ADP <=> ATP. ATP + NDP <=> ADP + Nucleoside triphosphate (R00331, EC 2.7.4.6). Catalysed by nucleoside-diphosphate kinase: BD94_2263.

Reaction sequence 4:
Step 1: ADP => dADP. dADP + Thioredoxin disulfide + H2O <=> Thioredoxin + ADP (R02017, EC 1.17.4.1). Catalysed by ribonucleoside-diphosphate reductase alpha chain: BD94_3335; ribonucleoside-diphosphate reductase beta chain: BD94_3337, BD94_3525.
Step 2: dADP <=> dATP. ATP + dADP <=> ADP + dATP (R01137, EC 2.7.4.6). Catalysed by nucleoside-diphosphate kinase: BD94_2263.
Step 3: New starting compound: GDP => dGDP. dGDP + Thioredoxin disulfide + H2O <=> GDP + Thioredoxin (R02019, EC 1.17.4.1). Catalysed by ribonucleoside-diphosphate reductase alpha chain: BD94_3335; ribonucleoside-diphosphate reductase beta chain: BD94_3337, BD94_3525.
Step 4: dGDP <=> dGTP. ATP + dGDP <=> ADP + dGTP (R01857, EC 2.7.4.6). Catalysed by nucleoside-diphosphate kinase: BD94_2263.
Step 5: New starting compound: CDP => dCDP. dCDP + Thioredoxin disulfide + H2O <=> Thioredoxin + CDP (R02024, EC 1.17.4.1). Catalysed by ribonucleoside-diphosphate reductase alpha chain: BD94_3335; ribonucleoside-diphosphate reductase beta chain: BD94_3337, BD94_3525.
Step 6: dCDP => dCTP. ATP + dCDP <=> ADP + dCTP (R02326, EC 2.7.4.6). Catalysed by nucleoside-diphosphate kinase: BD94_2263.
Step 7: New starting compound: UDP => dUDP. dUDP + Thioredoxin disulfide + H2O <=> Thioredoxin + UDP (R02018, EC 1.17.4.1). Catalysed by ribonucleoside-diphosphate reductase alpha chain: BD94_3335; ribonucleoside-diphosphate reductase beta chain: BD94_3337, BD94_3525.
Step 8: dUDP => dUTP. ATP + dUDP <=> ADP + dUTP (R02331, EC 2.7.4.6). Catalysed by nucleoside-diphosphate kinase: BD94_2263.

Reaction sequence 5 (genes listed for only part of it):
Step 1: AMP => IMP. Reaction R00181. No gene is listed for this step.
Step 2: IMP => Inosine. IMP + H2O <=> Inosine + Orthophosphate (R01126, EC 3.1.3.5). Catalysed by 5'-nucleotidase: BD94_0692; 5'/3'-nucleotidase: BD94_0010.
Step 3: From the substrate of step 1: AMP => Adenosine. AMP + H2O <=> Adenosine + Orthophosphate (R00183, EC 3.1.3.5). Catalysed by 5'-nucleotidase: BD94_0692; 5'/3'-nucleotidase: BD94_0010.
Step 4: Adenosine => Inosine. Adenosine + H2O <=> Inosine + Ammonia (R01560, EC 3.5.4.4). Catalysed by adenosine deaminase CECR1: BD94_1777.
Step 5: Inosine <=> Hypoxanthine. Inosine + Orthophosphate <=> Hypoxanthine + alpha-D-Ribose 1-phosphate (R01863, EC 2.4.2.1). Catalysed by purine-nucleoside phosphorylase: BD94_0690.
Step 6: Hypoxanthine => Xanthine. Reaction R01768 or R01769. No gene is listed for this step.
Step 7: Xanthine => Urate. Reaction R02103 or R02107. No gene is listed for this step.

Reaction sequence 6 (genes listed for only part of it):
Step 1: GMP => Guanosine. GMP + H2O <=> Guanosine + Orthophosphate (R01227, EC 3.1.3.5). Catalysed by 5'-nucleotidase: BD94_0692; 5'/3'-nucleotidase: BD94_0010.
Step 2: Guanosine <=> Guanine. Guanosine + Orthophosphate <=> Guanine + alpha-D-Ribose 1-phosphate (R02147, EC 2.4.2.1). Catalysed by purine-nucleoside phosphorylase: BD94_0690.
Step 3: Guanine => Xanthine. Reaction R01676. No gene is listed for this step.
Step 4: Xanthine => Urate. Reaction R02103 or R02107. No gene is listed for this step.

Further reactions:
- D-Ribose 5-phosphate => 5-Phospho-alpha-D-ribose 1-diphosphate. ATP + D-Ribose 5-phosphate <=> AMP + 5-Phospho-alpha-D-ribose 1-diphosphate (R01049, EC 2.7.6.1). Catalysed by ribose-phosphate pyrophosphokinase: BD94_3954.
- 1-(5'-Phosphoribosyl)-5-amino-4-imidazolecarboxamide <=> 5-Amino-4-imidazolecarboxyamide. 1-(5'-Phosphoribosyl)-5-amino-4-imidazolecarboxamide + Diphosphate <=> 5-Amino-4-imidazolecarboxyamide + 5-Phospho-alpha-D-ribose 1-diphosphate (R04378, EC 2.4.2.7). Catalysed by adenine phosphoribosyltransferase: BD94_0156.
- Hypoxanthine => IMP. IMP + Diphosphate <=> Hypoxanthine + 5-Phospho-alpha-D-ribose 1-diphosphate (R01132, EC 2.4.2.8). Catalysed by hypoxanthine phosphoribosyltransferase: BD94_1425.
- Adenine <=> Deoxyadenosine. Deoxyadenosine + Orthophosphate <=> Adenine + 2-Deoxy-D-ribose 1-phosphate (R02557, EC 2.4.2.1). Catalysed by purine-nucleoside phosphorylase: BD94_0690.
- Deoxyadenosine => dAMP. ATP + Deoxyadenosine <=> ADP + dAMP (R02089, EC 2.7.1.76). Catalysed by deoxyadenosine/deoxycytidine kinase: BD94_2664.
- dAMP <=> dADP. ATP + dAMP <=> ADP + dADP (R01547, EC 2.7.4.3). Catalysed by adenylate kinase: BD94_1426.
- dAMP <=> Deoxyadenosine. dAMP + H2O <=> Deoxyadenosine + Orthophosphate (R02088, EC 3.1.3.5). Catalysed by 5'-nucleotidase: BD94_0692; 5'/3'-nucleotidase: BD94_0010.
- Deoxyadenosine => Deoxyinosine. Deoxyadenosine + H2O <=> Deoxyinosine + Ammonia (R02556, EC 3.5.4.4). Catalysed by adenosine deaminase CECR1: BD94_1777.
- Deoxyinosine <=> Hypoxanthine. Deoxyinosine + Orthophosphate <=> Hypoxanthine + 2-Deoxy-D-ribose 1-phosphate (R02748, EC 2.4.2.1). Catalysed by purine-nucleoside phosphorylase: BD94_0690.
- AMP <=> Adenine. AMP + Diphosphate <=> Adenine + 5-Phospho-alpha-D-ribose 1-diphosphate (R00190, EC 2.4.2.7). Catalysed by adenine phosphoribosyltransferase: BD94_0156.
- Adenosine <=> Adenine. Adenosine + Orthophosphate <=> Adenine + alpha-D-Ribose 1-phosphate (R01561, EC 2.4.2.1). Catalysed by purine-nucleoside phosphorylase: BD94_0690.
- Xanthine => Xanthosine 5'-phosphate. Xanthosine 5'-phosphate + Diphosphate <=> Xanthine + 5-Phospho-alpha-D-ribose 1-diphosphate (R02142, EC 2.4.2.8). Catalysed by hypoxanthine phosphoribosyltransferase: BD94_1425.
- Xanthosine 5'-phosphate => Xanthosine. Xanthosine 5'-phosphate + H2O <=> Xanthosine + Orthophosphate (R02719, EC 3.1.3.5). Catalysed by 5'-nucleotidase: BD94_0692; 5'/3'-nucleotidase: BD94_0010.
- Xanthosine <=> Xanthine. Xanthosine + Orthophosphate <=> Xanthine + alpha-D-Ribose 1-phosphate (R02297, EC 2.4.2.1). Catalysed by purine-nucleoside phosphorylase: BD94_0690.
- 3',5'-Cyclic AMP => AMP. 3',5'-Cyclic AMP + H2O <=> AMP (R00191, EC 3.1.4.53). Catalysed by 3',5'-cyclic-AMP phosphodiesterase: BD94_3566.
- Guanine => GMP. GMP + Diphosphate <=> Guanine + 5-Phospho-alpha-D-ribose 1-diphosphate (R01229, EC 2.4.2.8). Catalysed by hypoxanthine phosphoribosyltransferase: BD94_1425.
- dGTP => dGMP. dGTP + H2O <=> dGMP + Diphosphate (R01855, EC 3.6.1.-). Catalysed by XTP/dITP diphosphohydrolase: BD94_2207.
- dGMP <=> Deoxyguanosine. dGMP + H2O <=> Deoxyguanosine + Orthophosphate (R01968, EC 3.1.3.5). Catalysed by 5'-nucleotidase: BD94_0692; 5'/3'-nucleotidase: BD94_0010.
- dGMP <=> dGDP. ATP + dGMP <=> ADP + dGDP (R02090, EC 2.7.4.8). Catalysed by guanylate kinase: BD94_0373.
- N6-Succino-2-amino-2'-deoxyadenylate => dZMP. N6-Succino-2-amino-2'-deoxyadenylate <=> dZMP + Fumarate (R12851, EC 4.3.2.2). Catalysed by adenylosuccinate lyase: BD94_1975.
- dZMP => dZDP. dZMP + ATP <=> dZDP + ADP (R12852, EC 2.7.4.8). Catalysed by guanylate kinase: BD94_0373.
- dZDP => dZTP. dZDP + ATP <=> dZTP + ADP (R12853, EC 2.7.4.6). Catalysed by nucleoside-diphosphate kinase: BD94_2263.
- Deoxyguanosine <=> Guanine. Deoxyguanosine + Orthophosphate <=> Guanine + 2-Deoxy-D-ribose 1-phosphate (R01969, EC 2.4.2.1). Catalysed by purine-nucleoside phosphorylase: BD94_0690.
- dGTP => Deoxyguanosine. dGTP + H2O <=> Deoxyguanosine + Triphosphate (R01856, EC 3.1.5.1). Catalysed by dGTPase: BD94_2587, BD94_4034.
- GTP => Guanosine 3'-diphosphate 5'-triphosphate. ATP + GTP <=> AMP + Guanosine 3'-diphosphate 5'-triphosphate (R00429, EC 2.7.6.5). Catalysed by GTP diphosphokinase / guanosine-3',5'-bis(diphosphate) 3'-diphosphatase: BD94_2486.
- Guanosine 3'-diphosphate 5'-triphosphate <=> Guanosine 3',5'-bis(diphosphate). Guanosine 3'-diphosphate 5'-triphosphate + H2O <=> Guanosine 3',5'-bis(diphosphate) + Orthophosphate (R03409, EC 3.6.1.11, 3.6.1.40). Catalysed by exopolyphosphatase / guanosine-5'-triphosphate,3'-diphosphate pyrophosphatase: BD94_0769.
- Guanosine 3',5'-bis(diphosphate) <=> GDP. Guanosine 3',5'-bis(diphosphate) + H2O <=> GDP + Diphosphate (R00336, EC 3.1.7.2). Catalysed by GTP diphosphokinase / guanosine-3',5'-bis(diphosphate) 3'-diphosphatase: BD94_2486.
- IDP <=> ITP. ATP + IDP <=> ADP + ITP (R00722, EC 2.7.4.6). Catalysed by nucleoside-diphosphate kinase: BD94_2263.
- ITP => IMP. ITP + H2O <=> IMP + Diphosphate (R00720, EC 3.6.1.66). Catalysed by XTP/dITP diphosphohydrolase: BD94_2207.
- alpha-D-Ribose 1-phosphate <=> D-Ribose 5-phosphate (R01057, EC 5.4.2.2). Catalysed by phosphoglucomutase: BD94_2626.
- XTP => Xanthosine 5'-phosphate. XTP + H2O <=> Xanthosine 5'-phosphate + Diphosphate (R02720, EC 3.6.1.66). Catalysed by XTP/dITP diphosphohydrolase: BD94_2207.
- dIDP <=> dITP. ATP + dIDP <=> ADP + dITP (R03530, EC 2.7.4.6). Catalysed by nucleoside-diphosphate kinase: BD94_2263.
- dITP => 2'-Deoxyinosine 5'-phosphate. dITP + H2O <=> 2'-Deoxyinosine 5'-phosphate + Diphosphate (R03531, EC 3.6.1.66). Catalysed by XTP/dITP diphosphohydrolase: BD94_2207.
- 3'-AMP => Adenosine. 3'-AMP + H2O <=> Adenosine + Orthophosphate (R01562, EC 3.1.3.6). Catalysed by 5'/3'-nucleotidase: BD94_0010.
- Guanosine 3'-phosphate => Guanosine. Guanosine 3'-phosphate + H2O <=> Guanosine + Orthophosphate (R02148, EC 3.1.3.6). Catalysed by 5'/3'-nucleotidase: BD94_0010.
- Sulfate => Adenylyl sulfate. ATP + Sulfate <=> Diphosphate + Adenylyl sulfate (R00529, EC 2.7.7.4). Catalysed by sulfate adenylyltransferase subunit 1: BD94_3248; sulfate adenylyltransferase subunit 2: BD94_3249.

Compounds on the reference map, across all species:
ATP; ADP; CO2; Ammonia; AMP; GDP; Glycine; DNA; GTP; RNA; Glyoxylate; 3'-Phosphoadenylyl sulfate; Adenosine 3',5'-bisphosphate; Sulfate; L-Glutamine; ITP; Urea; IDP; D-Ribose 5-phosphate; 5-Phospho-alpha-D-ribose 1-diphosphate; IMP; dATP; GMP; Adenine; Carbamoyl phosphate; dADP; Oxalate; Adenosine; Adenylyl sulfate; Guanine; Hypoxanthine; dGTP; HCO3-; Inosine; ADP-ribose; Deoxyguanosine; dAMP; dGDP; dGMP; Urate; Xanthine; Guanosine; Allantoate; Deoxyadenosine; 3',5'-Cyclic AMP; (S)-Ureidoglycolate; alpha-D-Ribose 1-phosphate; Xanthosine 5'-phosphate; XTP; Oxalureate; 3',5'-Cyclic GMP; Guanosine 3',5'-bis(diphosphate); P1,P4-Bis(5'-adenosyl)tetraphosphate; P1,P4-Bis(5'-guanosyl) tetraphosphate; dIDP; dITP; 3'-AMP; Oxamate; Xanthosine; (S)-Ureidoglycine; (R)(-)-Allantoin; (S)-Allantoin; 2',3'-Cyclic AMP; N-Formiminoglycine; 5-Phosphoribosylamine; Aminoimidazole ribotide; Adenosine tetraphosphate; Inosine 5'-tetraphosphate; N6-(1,2-Dicarboxyethyl)-AMP; 5'-Phosphoribosylglycinamide; 5-Amino-4-imidazolecarboxyamide; 5'-Phosphoribosyl-N-formylglycinamide; P1,P4-Bis(5'-xanthosyl) tetraphosphate; Guanosine 3'-diphosphate 5'-triphosphate; 2-(Formamido)-N1-(5'-phosphoribosyl)acetamidine; 1-(5'-Phosphoribosyl)-5-amino-4-imidazolecarboxamide; 1-(5'-Phosphoribosyl)-5-formamido-4-imidazolecarboxamide; 1-(5-Phospho-D-ribosyl)-5-amino-4-imidazolecarboxylate; 1-(5'-Phosphoribosyl)-5-amino-4-(N-succinocarboxamide)-imidazole; 5-Aminoimidazole; Deoxyinosine; Urate-3-ribonucleoside; 5-Ureido-4-imidazole carboxylate; 5-Amino-4-imidazole carboxylate; Acetyl adenylate; Guanosine 3'-phosphate; 2',3'-Cyclic GMP; Imidazolone; 2'-Deoxyinosine 5'-phosphate; P1,P3-Bis(5'-adenosyl) triphosphate; 5'-Benzoylphosphoadenosine; 5'-Butyrylphosphoinosine; 5-Hydroxyisourate; 5-Hydroxy-2-oxo-4-ureido-2,5-dihydro-1H-imidazole-5-carboxylate; 5-Carboxyamino-1-(5-phospho-D-ribosyl)imidazole; N6-Succino-2-amino-2'-deoxyadenylate; dZMP; dZDP; dZTP; 8-Hydroxyadenine; 2,8-Dihydroxyadenine

This pathway is Purine metabolism - Elizabethkingia anophelis NUHP1.
KEGG pathway eao00230
Class: Metabolism > Nucleotide metabolism

Modules complete in this genome:
- De novo purine biosynthesis, PRPP + glutamine => IMP (M00048)
- Adenine ribonucleotide biosynthesis, IMP => ADP,ATP (M00049)
- Guanine ribonucleotide biosynthesis, IMP => GDP,GTP (M00050)
- Deoxyribonucleotide biosynthesis, ADP/GDP/CDP/UDP => dATP/dGTP/dCTP/dUTP (M00053)
- PRPP biosynthesis, ribose-5P => PRPP (M00005)

Related pathways:
- Pentose phosphate pathway; Arginine biosynthesis; Alanine, aspartate and glutamate metabolism; Glycine, serine and threonine metabolism; Histidine metabolism; Glyoxylate and dicarboxylate metabolism; Thiamine metabolism; Riboflavin metabolism; Folate biosynthesis
